Organism: Candidatus Pantoea varia. Proteins placed by automatic annotation (unreviewed entries).

Sub-pathway: spermidine from putrescine
Step 1 of 1: spermidine synthase (EC 2.5.1.16). Genes: speE (SAMN05428971_2644, A0A1I5D9S6)
  S-adenosyl 3-(methylsulfanyl)propylamine + putrescine = S-methyl-5'-thioadenosine + spermidine + H(+) [RHEA:12721]

Pathway: spermidine biosynthesis (amine and polyamine biosynthesis) in Candidatus Pantoea varia.
